Membrane bioenergetics in Mycobacterium goodii X7B
Subsystem of EMBL GEMs Mycobacterium goodii X7B, a genome-scale metabolic model of Mycobacterium goodii X7B. It holds 3 reactions and 2 genes.
The model file names no subsystems; reactions are grouped by the subsystem or pathway that their identifiers have in BiGG, VMH, KEGG or MetaCyc, so a group may be only a fragment of its pathway.

1. FMN reductase  NADPH dependent
   FMN + H+ + Nicotinamide adenine dinucleotide phosphate - reduced → Nicotinamide adenine dinucleotide phosphate + Flavin mononucleotide reduced  (cytosol)

2. NADH dehydrogenase  Menaquinone 7  no proton
   H+ + Nicotinamide adenine dinucleotide - reduced + Menaquinone 7 → Nicotinamide adenine dinucleotide + Menaquinol 7  (cytosol)
   Genes: WP_049743921.1 or WP_049747745.1

3. Nitrate reductase
   2 H+ [cytosol] + Nitrate [cytosol] + Menaquinol 7 [cytosol] → H2O [cytosol] + Nitrite [cytosol] + 2 H+ [extracellular space] + Menaquinone 7 [cytosol]